Clusters of the STRING functional association network
Organism: Pseudomonas citronellolis

Gram-negative-bacterium-type cell outer membrane assembly, and Permease LptG/LptF-related: surA, lptD, lptE, bamD, lptB_1, lptA, lptC, bamA_1, ANI16668.1, bamC, lptG, lptF, bamE
Bam protein complex, and Protein insertion into membrane: bamD, bamA_1, ANI16668.1, bamC, bamE
Glycolipid transport, and Permease LptG/LptF-related: lptB_1, lptA, lptC, lptG, lptF
rRNA-binding: rpsL, rpsG, rpsJ, rplC, rplD, rplW, rplB, rpsS, rplV, rpsC, rplP, rpmC, rpsQ, rplN, rplX, rplE, rpsN, rpsH, rplF, rplR, rpsE, rpmD, rplO, secY, rpsM, rpsK, rpsD, rplM, infA, rpsO
Mixed, incl. Protein localization to outer membrane, and Lipoprotein localisation LolA/LolB/LppX: ANI18409.1, ANI14215.1, lolE_1, lolD_2, lolE_2, lolA
Mixed, incl. Holliday junction resolvase complex, and Protein import: pmpR, ruvC, ruvA, ruvB, ybgC_1, exbB_1, exbD_1, ANI14030.1, tolB, pal_2, cpoB
Mixed, incl. Protein import, and Tetratricopeptide repeat: exbB_1, exbD_1, ANI14030.1, tolB, pal_2, cpoB
Small ribosomal subunit, and rRNA-binding: rpsL, rpsG, rpsJ, rplD, rpsS, rpsC, rpsQ, rpsH, rpsE, rpsM, rpsK, rpsD
Phospholipid transport, and Gram-negative porin: mlaF, mlaE_1, mlaD, mlaC, ANI13503.1, ANI13874.1, ANI13875.1, metN2, mlaE_2, mlaA_1, ANI18559.1, ANI16594.1, ANI16595.1, ANI16596.1, mlaA_2, yhhW_4
Phospholipid transport: mlaF, mlaE_1, mlaD, mlaC, ANI13503.1, ANI13874.1, ANI13875.1, metN2, mlaE_2, mlaA_1, ANI18559.1
Phospholipid transporter activity, and Intermembrane phospholipid transfer: mlaF, mlaE_1, mlaD, mlaC, ANI13503.1
Small ribosomal subunit, and Ribosome: rpsG, rpsJ, rpsS, rpsE, rpsK
MlaA lipoprotein, and Pirin, C-terminal domain: ANI16594.1, ANI16595.1, ANI16596.1, mlaA_2, yhhW_4
Mixed, incl. DUF34/NIF3 superfamily, and Aminotransferase class IV: pabC, mltG, ycfH, ANI18589.1, ANI17016.1, ANI18090.1
Mixed, incl. Ubiquinone metabolic process, and TAT protein transport complex: ubiD, ANI12855.1, zapA, ANI12857.1, ANI12858.1, pepP, ubiH, ANI12861.1, ubiI_1, ANI12961.1, tatC, tatB, tatA, ubiB, ANI12968.1, ubiE, cca, ANI13059.1, ANI13060.1, ANI13061.1, ANI13062.1, apaH, apaG, rsmA, pdxA1, coq7, ANI13112.1, yajR, sspA, sspB, tatA_2, ubiG_1, ubiI_2, ANI16894.1, ybeZ_2, ubiX, pcnB, aarA, pasI, ratA, orn, ptsI_2, rppH, serB_4, ubiA
Mixed, incl. Ubiquinone and other terpenoid-quinone biosynthesis, and TAT protein transport complex: ubiD, ANI12855.1, zapA, ANI12857.1, ANI12858.1, pepP, ubiH, ANI12861.1, ubiI_1, ANI12961.1, tatC, tatB, tatA, ubiB, ANI12968.1, ubiE, coq7, ANI13112.1, tatA_2, ubiG_1, ubiI_2, ANI16894.1, ubiX, aarA, ubiA
Mixed, incl. Ubiquinone and other terpenoid-quinone biosynthesis, and YgfB-like: ubiD, zapA, ANI12857.1, ANI12858.1, pepP, ubiH, ANI12861.1, ubiI_1, ubiB, ANI12968.1, ubiE, coq7, ANI13112.1, ubiG_1, ubiI_2, ANI16894.1, ubiX, ubiA
Ubiquinone biosynthesis, and Ubiquinone biosynthesis hydroxylase UbiH/COQ6: ubiD, ubiH, ubiI_1, ubiB, ANI12968.1, ubiE, coq7, ANI13112.1, ubiG_1, ubiI_2, ubiX, ubiA
Ubiquinone and other terpenoid-quinone biosynthesis: ubiD, ubiI_1, ubiG_1, ubiI_2, ubiX, ubiA
Mixed, incl. YgfB-like, and Cell division protein ZapA: zapA, ANI12857.1, ANI12858.1, pepP, ANI12861.1
TAT protein transport complex: ANI12961.1, tatC, tatB, tatA, tatA_2
Mixed, incl. Poly A polymerase head domain, and Negative regulation of gene expression: cca, ANI13059.1, ANI13060.1, ANI13061.1, ANI13062.1, apaH, apaG, rsmA, pdxA1, yajR, sspA, sspB, ybeZ_2, pcnB, pasI, ratA, orn, ptsI_2, rppH, serB_4
Mixed, incl. Poly A polymerase head domain, and Negative regulation of gene expression: cca, yajR, sspA, sspB, pcnB, pasI, ratA, orn, ptsI_2, rppH, serB_4
Poly A polymerase head domain, and Oligoribonuclease: cca, sspA, sspB, pcnB, orn
Mixed, incl. AAA domain, and Domain of unknown function (DUF4136): ANI13059.1, ANI13060.1, ANI13061.1, ANI13062.1, ybeZ_2
Mixed, incl. Iron-sulfur cluster assembly, and tRNA wobble position uridine thiolation: djlA, erpA, ANI13504.1, grxD, yqjG, trpD_2, tusE, tusB, dsrF, dsrE, yccA, tusA_1, nfuA, ANI16476.1, tqsA, tusA_2, yfgC_3, ybdL, bamB, ANI18594.1, rodZ, ANI17046.1, rlmN_2, ANI17048.1, fdx_2, hscA, hscB, iscA, iscU, iscS, iscR, trmJ, ANI17496.1, grxC, ANI17934.1, rnk, cyaY, virS_15, lppL, lysA_2, dapF, ANI18086.1, xerC
Mixed, incl. Iron-sulfur cluster assembly, and tRNA wobble position uridine thiolation: djlA, erpA, ANI13504.1, grxD, yqjG, trpD_2, tusE, tusB, dsrF, dsrE, yccA, tusA_1, nfuA, ANI16476.1, tqsA, tusA_2, yfgC_3, ybdL, bamB, ANI18594.1, rodZ, ANI17046.1, rlmN_2, ANI17048.1, fdx_2, hscA, hscB, iscA, iscU, iscS, iscR, trmJ, ANI17496.1, grxC, ANI17934.1
Mixed, incl. Iron-sulfur cluster assembly, and Glutaredoxin: djlA, erpA, ANI13504.1, grxD, nfuA, ANI16476.1, ybdL, bamB, ANI18594.1, rodZ, ANI17046.1, rlmN_2, ANI17048.1, fdx_2, hscA, hscB, iscA, iscU, iscS, iscR, trmJ, ANI17496.1, grxC, ANI17934.1
Iron-sulfur cluster assembly, and Glutaredoxin: djlA, erpA, ANI13504.1, grxD, nfuA, ANI16476.1, ANI17048.1, fdx_2, hscA, hscB, iscA, iscU, iscS, iscR, trmJ, ANI17496.1, grxC, ANI17934.1
Iron-sulfur cluster assembly, and P450-containing electron transport chain: djlA, erpA, nfuA, ANI17048.1, fdx_2, hscA, hscB, iscA, iscU, iscS, iscR, ANI17496.1
Iron-sulfur cluster assembly: ANI17048.1, fdx_2, hscA, hscB, iscA, iscU, iscS
BolA protein, and Glutaredoxin: ANI13504.1, grxD, ANI16476.1, grxC, ANI17934.1
Mixed, incl. Radical SAM superfamily, and Tetratricopeptide repeats: bamB, ANI18594.1, rodZ, ANI17046.1, rlmN_2
Mixed, incl. tRNA wobble position uridine thiolation, and Regulation of cell death: yqjG, trpD_2, tusE, tusB, dsrF, dsrE, yccA, tusA_1, tqsA, tusA_2, yfgC_3
DsrEFH-like, and Thymidine phosphorylase activity: trpD_2, tusE, tusB, dsrF, dsrE
Mixed, incl. DNA integration, and Orn/DAP/Arg decarboxylase 2, C-terminal: lppL, lysA_2, dapF, ANI18086.1, xerC
Leucyltransferase activity, and Regulation of DNA repair: bpt, aat, ftsK, rarA, ANI14630.1
Nucleotide-sugar metabolic process, and Cellular polysaccharide metabolic process: glmS, ANI13070.1, hddC, rmlD, ANI13187.1, ANI18355.1, ywqF, ANI14044.1, ANI14045.1, ANI14046.1, tagO, pglF, ANI18445.1, ANI14866.1, ANI14867.1, ANI14868.1, gtaB, ANI15370.1, ANI15371.1, ANI15372.1, ANI18491.1, ANI15374.1, ANI15375.1, ANI15376.1, ANI15377.1, ANI15378.1, ANI18492.1, ANI15379.1, ANI15380.1, ANI15382.1, ANI15383.1, A9C11_15995, ANI15385.1, vatD, ANI18522.1, algA_2, glmM, ANI17818.1, ANI17981.1, ANI17984.1, ANI17985.1, ANI17986.1, ANI17987.1, rfbB, rfbD, rmlA1, rmlC, algC, tld, glmU
Mixed, incl. Nucleotide-sugar metabolic process, and Glycosyl transferase family 2: glmS, ANI13070.1, hddC, rmlD, ANI13187.1, ANI18355.1, ywqF, pglF, ANI18445.1, ANI14866.1, ANI14867.1, ANI14868.1, gtaB, ANI15370.1, ANI15371.1, ANI15372.1, ANI18491.1, ANI15374.1, ANI15375.1, ANI15376.1, ANI15377.1, ANI15378.1, ANI18492.1, ANI15379.1, ANI15380.1, ANI15382.1, ANI15383.1, A9C11_15995, ANI15385.1, vatD, algA_2, glmM, ANI17818.1, ANI17981.1, ANI17984.1, ANI17985.1, ANI17986.1, ANI17987.1, rfbB, rfbD, rmlA1, rmlC, algC, tld, glmU
Mixed, incl. Nucleotide-sugar metabolic process, and CoA-binding domain: glmS, ANI13070.1, hddC, rmlD, ANI13187.1, ANI18355.1, ywqF, pglF, ANI18445.1, ANI14866.1, ANI14867.1, ANI14868.1, gtaB, ANI15370.1, vatD, algA_2, glmM, ANI17818.1, ANI17981.1, ANI17984.1, ANI17985.1, ANI17986.1, ANI17987.1, rfbB, rfbD, rmlA1, rmlC, algC, tld, glmU
